# Cell cycle organisation > mitosis and meiosis > meiotic recombination > DNA strand exchange

Organism: Sequoiadendron giganteum
Source: MapMan bin assignment (PLAZA 5.0)

Cell cycle organisation > mitosis and meiosis > meiotic recombination > DNA strand exchange > DMC1-recruitment protein (BRCA2) (3):
SEGI_19397 SEGI_30642 SEGI_27109

Cell cycle organisation > mitosis and meiosis > meiotic recombination > DNA strand exchange > RAD51c-XRCC3 accessory DSB repair heterodimer (2):
SEGI_22011, SEGI_22217

Cell cycle organisation > mitosis and meiosis > meiotic recombination > DNA strand exchange > RPA presynaptic filament assembly factor complex (119):
SEGI_26459, SEGI_35512, SEGI_35552, SEGI_34998, SEGI_02614, SEGI_14062, SEGI_21076, SEGI_32376, SEGI_19719, SEGI_32406, SEGI_34835, SEGI_20194, SEGI_00361, SEGI_06635, SEGI_30904, SEGI_24178, SEGI_04497, SEGI_11783, SEGI_16358, SEGI_05071, SEGI_28593, SEGI_20289, SEGI_16686, SEGI_02882, SEGI_31410,
SEGI_17936, SEGI_34291, SEGI_23854, SEGI_32223, SEGI_13329, SEGI_16242, SEGI_12473, SEGI_02685, SEGI_14935, SEGI_18576, SEGI_30527, SEGI_11933, SEGI_33910, SEGI_21743, SEGI_35741, SEGI_33591, SEGI_36143, SEGI_38212, SEGI_13680, SEGI_16500, SEGI_40064, SEGI_00679, SEGI_21687, SEGI_06573, SEGI_04520,
SEGI_06336, SEGI_27216, SEGI_08053, SEGI_28956, SEGI_38690, SEGI_02581, SEGI_17394, SEGI_35352, SEGI_33676, SEGI_27643, SEGI_37497, SEGI_01683, SEGI_22182, SEGI_30909, SEGI_01959, SEGI_21533, SEGI_05651, SEGI_39914, SEGI_18898, SEGI_23378, SEGI_16695, SEGI_36496, SEGI_21806, SEGI_06941, SEGI_15535,
SEGI_40735, SEGI_08060, SEGI_22147, SEGI_31607, SEGI_33546, SEGI_36585, SEGI_39240, SEGI_03718, SEGI_34761, SEGI_09636, SEGI_13896, SEGI_40188, SEGI_17357, SEGI_22436, SEGI_12188, SEGI_19975, SEGI_41144, SEGI_31280, SEGI_01360, SEGI_00003, SEGI_34155, SEGI_21480, SEGI_20228, SEGI_25588, SEGI_08111,
SEGI_22206, SEGI_07193, SEGI_33528, SEGI_31235, SEGI_25824, SEGI_05176, SEGI_32808, SEGI_14940, SEGI_28292, SEGI_00714, SEGI_16615, SEGI_36527, SEGI_16125, SEGI_24448, SEGI_24393, SEGI_24246, SEGI_23554, SEGI_31649, SEGI_15192

Cell cycle organisation > mitosis and meiosis > meiotic recombination > DNA strand exchange > HOP2-MND1 presynaptic filament stabilization complex (1):
SEGI_38068

Identifier: 13.3.5.4
Parent bin: Cell cycle organisation > mitosis and meiosis > meiotic recombination
Child terms with annotated genes: Cell cycle organisation > mitosis and meiosis > meiotic recombination > DNA strand exchange > DMC1-recruitment protein (BRCA2) (3); Cell cycle organisation > mitosis and meiosis > meiotic recombination > DNA strand exchange > RAD51c-XRCC3 accessory DSB repair heterodimer (2); Cell cycle organisation > mitosis and meiosis > meiotic recombination > DNA strand exchange > RPA presynaptic filament assembly factor complex (119); Cell cycle organisation > mitosis and meiosis > meiotic recombination > DNA strand exchange > HOP2-MND1 presynaptic filament stabilization complex (1)
